phosphatidylethanolamine biosynthesis II

Organism: Oryza glaberrima
Source: OglaberrimaCyc enzyme list, placed on PMN pathways by enzyme name (computationally predicted pathway/genome database)

Identifier: PWY4FS-6
Synonyms: Kennedy pathway
Pathway class: Phosphatidylethanolamine Biosynthesis
Evidence in the reference record: computational

Summary (from the reference record of this pathway):
Phospholipids are the major structural components of biological membranes in plants, animals, and yeasts. In plants, phospholipids predominate extra-chloroplast membranes including the plasma membrane, mitochondria membrane, endoplasmic reticulum, and microsomal membrane, with phosphatidylcholine and phosphatidylethanolamine being the major constituents. Phospholipids are mostly synthesized in the endoplasmic reticulum membrane. Once synthesized, they are transported to other phospholipid containing membranes. There are at least three different pathways contribute to phosphatidylethanolamine biosynthesis, the decarboxylation pathway (phosphatidylserine and phosphatidylethanolamine biosynthesis I), the phosphoethanolamine transfer pathway (depicted here), and the base (head group) exchange reaction (a phosphatidylethanolamine + L-serine <=> a phosphatidylserine + ethanolamine). The phosphoethanolamine transfer pathway (this one) is believed to be the major pathway in phosphatidylserine biosynthesis.

Steps:
1. H+ + L-serine => ethanolamine + CO2 (EC 4.1.1; RXN-5641)
   no enzyme is linked to this step in the database
2. ethanolamine + ATP => H+ + O-phosphoethanolamine + ADP (EC 2.7.1.82; ETHANOLAMINE-KINASE-RXN)
   enzyme: ethanolamine kinase, encoded by ORGLA01G0049900, ORGLA10G0133600, ORGLA09G0087100
3. H+ + O-phosphoethanolamine + CTP => CDP-ethanolamine + diphosphate (EC 2.7.7.14; 2.7.7.14-RXN)
   enzyme: ethanolamine-phosphate cytidylyltransferase, encoded by ORGLA12G0009900, ORGLA11G0013000, ORGLA10G0070400, ORGLA08G0057100, ORGLA08G0198100
4. a 1,2-diacyl-sn-glycerol + CDP-ethanolamine => a phosphatidylethanolamine + CMP + H+ (EC 2.7.8.1; ETHANOLAMINEPHOSPHOTRANSFERASE-RXN)
   enzyme: 1,2-diacyl-sn-glycerol ethanolaminephosphotransferase, encoded by ORGLA02G0013600, ORGLA06G0060200

Genes (10): ORGLA01G0049900, ORGLA10G0133600, ORGLA09G0087100, ORGLA12G0009900, ORGLA11G0013000, ORGLA10G0070400, ORGLA08G0057100, ORGLA08G0198100, ORGLA02G0013600, ORGLA06G0060200
